Pyrimidine biosynthesis in Pseudoxanthomonas spadix BD-a59

Genome GCF_000233915.3 (Gammaproteobacteria); 9 of 10 orthologous groups present.

- PyrB, Asparta (COG0540; Hte carbamoyltransferase, catalytic subunit): DSC_RS04430 (WP_014159935.1, 313 aa)
- PyrC, Dihydroorotase (COG0418; EC 3.5.2.3): DSC_RS11080 (WP_014161254.1, 349 aa)
  (S)-dihydroorotate + H2O = N-carbamoyl-L-aspartate + H(+)
- PyrD, Dihydroorotate dehydrogenase (COG0167; EC 1.3.5.2): DSC_RS10200 (WP_014161089.1, 351 aa)
  (S)-dihydroorotate + a quinone = orotate + a quinol
- PyrE, Orotate phosphoribosyltransferase (COG0461; EC 2.4.2.10): DSC_RS14655 (WP_014161983.1, 219 aa)
  orotidine 5'-phosphate + diphosphate = orotate + 5-phospho-alpha-D-ribose 1-diphosphate
- PyrF, Orotidine-5'-phosphate decarboxylase (COG0284; EC 4.1.1.23): DSC_RS00415 (WP_014159114.1, 240 aa)
  orotidine 5'-phosphate + H(+) = UMP + CO2
- Adk, Adenylate kinase (COG0563; EC 2.7.4.3): DSC_RS12565 (WP_014161548.1, 190 aa)
  AMP + ATP = 2 ADP
- PyrH, Uridylate kinase (COG0528; EC 2.7.4.22): DSC_RS09550 (WP_014160961.1, 241 aa)
  UMP + ATP = UDP + ADP
- Ndk, Nucleoside diphosphate kinase (COG0105; EC 2.7.4.6): DSC_RS09160 (WP_014160883.1, 141 aa)
  (1) a ribonucleoside 5'-diphosphate + ATP = a ribonucleoside 5'-triphosphate + ADP. (2) a 2'-deoxyribonucleoside 5'-diphosphate + ATP = a 2'-deoxyribonucleoside 5'-triphosphate + ADP
- PyrG, CTP synthase (UTP-ammonia lyase) (COG0504; EC 6.3.4.2): DSC_RS09530 (WP_014160957.1, 552 aa)
  UTP + L-glutamine + ATP + H2O = CTP + L-glutamate + ADP + phosphate + 2 H(+)
Not found in this genome: AllB (COG0044)
